# Enzyme classification > EC_2 transferases > EC_2.3 acyltransferase

Organism: Zea mays
Source: MapMan bin assignment (MapMan store resource 537)

Genes assigned to this bin (115):
- Zm00001d000180
- LOC100286158 (10-deacetylbaccatin III 10-O-acetyltransferase)
- LOC100191750 (transferase)
- LOC103655055 (agmatine coumaroyltransferase-2)
- LOC100384177 (long chain base biosynthesis protein 1b)
- LOC103649472 (bisdemethoxycurcumin synthase-like)
- LOC103636474 (HXXXD-type acyl-transferase family protein)
- LOC103649769 (putrescine hydroxycinnamoyltransferase 1)
- LOC100283536 (uncharacterized LOC100283536)
- LOC103652788 (benzyl alcohol O-benzoyltransferase)
- LOC100383097 (hydroxycinnamoyltransferase2)
- LOC103647631 (putrescine hydroxycinnamoyltransferase)
- LOC103640109 (benzyl alcohol O-benzoyltransferase)
- Zm00001d040753
- LOC103646871 (acyl transferase 15)
- LOC103629360 (HXXXD-type acyl-transferase family protein)
- LOC103639852 (benzyl alcohol O-benzoyltransferase)
- LOC100284770 (uncharacterized LOC100284770)
- LOC100281894 (transferase)
- LOC100502355 (HXXXD-type acyl-transferase family protein)
- LOC100280459 (agmatine coumaroyltransferase)
- LOC103648034 (bisdemethoxycurcumin synthase)
- LOC100284780 (transferase family protein)
- LOC103626945 (bisdemethoxycurcumin synthase)
- LOC100284721 (uncharacterized LOC100284721)
- LOC103649606 (lecithin-cholesterol acyltransferase-like 1)
- LOC100284667 (1-O-acylceramide synthase)
- LOC103649670 (acyl transferase 7)
- LOC100274392 (uncharacterized LOC100274392)
- LOC103648232 (benzyl alcohol O-benzoyltransferase)
- LOC100281073 (anthranilate N-benzoyltransferase protein 1)
- Zm00001d011693
- LOC100274532 (uncharacterized LOC100274532)
- LOC103631816 (tryptamine benzoyltransferase 1)
- LOC100281179 (anthocyanin 5-aromatic acyltransferase)
- LOC100274269 (hydroxycinnamoyltransferase3)
- LOC100191290 (10-deacetylbaccatin III 10-O-acetyltransferase)
- LOC100501555 (uncharacterized LOC100501555)
- LOC103648159 (agmatine coumaroyltransferase-2)
- LOC103644849 (lecithin-cholesterol acyltransferase-like 1)
- LOC103641365 (benzyl alcohol O-benzoyltransferase)
- LOC103654409 (bisdemethoxycurcumin synthase)
- LOC100284805 (10-deacetylbaccatin III 10-O-acetyltransferase)
- LOC103649821 (putrescine hydroxycinnamoyltransferase 1)
- LOC100502499 (uncharacterized LOC100502499)
- LOC103649816 (putrescine hydroxycinnamoyltransferase 1)
- LOC103632334 (long chain base biosynthesis protein 1b)
- LOC103650032 (bisdemethoxycurcumin synthase)
- Zm00001d007350
- Zm00001d029959
- LOC103652790 (agmatine coumaroyltransferase-2)
- LOC100281220 (agmatine coumaroyltransferase)
- LOC100281333 (uncharacterized LOC100281333)
- LOC103634366 (long chain base biosynthesis protein 2a)
- LOC100279986 (Spermidine hydroxycinnamoyl transferase)
- LOC103654324 (tryptamine hydroxycinnamoyltransferase 1)
- LOC100279982 (Spermidine hydroxycinnamoyl transferase)
- LOC100284134 (3-N-debenzoyl-2-deoxytaxol N-benzoyltransferase)
- LOC100191608 (HXXXD-type acyl-transferase family protein)
- Zm00001d007424
- LOC103638667 (acyl transferase 7)
- LOC103653280 (benzyl alcohol O-benzoyltransferase)
- LOC100272924 (Type III polyketide synthase B)
- LOC100284063 (uncharacterized LOC100284063)
- LOC100284404 (transferase)
- LOC103653241 (3-ketoacyl-CoA thiolase 2, peroxisomal)
- LOC100280003 (uncharacterized LOC100280003)
- LOC103639068 (long chain base biosynthesis protein 2a-like)
- LOC100194373 (HXXXD-type acyl-transferase family protein)
- LOC103635544 (acyl transferase 7)
- Zm00001d052916
- Zm00001d005377
- LOC103647368 (hydroxycinnamoyltransferase 4-like)
- LOC103645962 (hydroxycinnamoyltransferase 2)
- LOC109943781 (agmatine coumaroyltransferase-2)
- Zm00001d034316
- LOC103629498 (acyl transferase 7)
- Zm00001d021562
- LOC103635930 (2-isopropylmalate synthase A)
- LOC100282415 (transferase family protein)
- LOC109942297 (hydroxycinnamoyltransferase 4)
- LOC103633102 (putrescine hydroxycinnamoyltransferase 3)
- LOC103649226 (putrescine hydroxycinnamoyltransferase)
- Zm00001d025095
- Zm00001d033882
- LOC103633611 (putrescine hydroxycinnamoyltransferase 3)
- LOC100285016 (uncharacterized LOC100285016)
- LOC100284673 (transferase family protein)
- LOC100286046 (uncharacterized LOC100286046)
- Zm00001d039493
- Zm00001d003856
- Zm00001d037135
- Zm00001d011694
- LOC109942262 (hydroxycinnamoyltransferase 4)
- LOC100382417 (uncharacterized LOC100382417)
- LOC100381444 (uncharacterized LOC100381444)
- LOC103631128 (anthocyanidin 3-O-glucoside 6''-O-acyltransferase)
- LOC103650249 (putrescine hydroxycinnamoyltransferase 2)
- LOC100275767 (HXXXD-type acyl-transferase family protein)
- LOC100272672 (uncharacterized LOC100272672)
- LOC103650033 (bisdemethoxycurcumin synthase)
- LOC100382250 (HXXXD-type acyl-transferase family protein)
- LOC103650038 (bisdemethoxycurcumin synthase)
- Zm00001d048010
- LOC100304329 (shikimate O-hydroxycinnamoyltransferase)
- LOC103647285 (lecithin-cholesterol acyltransferase-like 1)
- LOC103640110 (benzyl alcohol O-benzoyltransferase)
- Zm00001d048872
- Zm00001d052042
- LOC100285433 (AER)
- LOC100281743 (taxadien-5-alpha-ol O-acetyltransferase)
- LOC103639152 (tryptamine hydroxycinnamoyltransferase 2)
- LOC100384027 (serine/threonine-protein kinase NAK pseudogene)
- LOC100382972 (Spermidine hydroxycinnamoyl transferase)
- LOC100501498 (uncharacterized LOC100501498)

Identifier: 50.2.3
Parent bin: Enzyme classification > EC_2 transferases
